CoA synthesis in Bacteroides pectinophilus ATCC 43243
Subsystem of AGORA2 Bacteroides pectinophilus ATCC 43243, a genome-scale metabolic model of Bacteroides pectinophilus ATCC 43243, version 2.01. It holds 8 reactions and 5 genes.

1. acyl-carrier protein synthase, EC 2.7.8.7
   apoprotein + CoA => acyl carrier protein + H+ + adenosine 3,5-bismonophosphate(4-)  (cytosol)
   Genes: 483218.5.peg.2274

2. 2-dehydropantoate 2-reductase, EC 1.1.1.169
   2-Dehydropantoate + H+ + NADPH => NADP+ + (R)-Pantoate  (cytosol)
   Genes: 483218.5.2847.peg

3. Pantothenate Kinase, EC 2.7.1.33
   ATP + (R)-Pantothenate => D-4-Phosphopantothenate + ADP + H+  (cytosol)
   Genes: 483218.5.2397_9.peg

4. Phosphopantothenate-Cysteine Ligase, EC 6.3.2.-, 6.3.2.5
   D-4-Phosphopantothenate + ATP + L-cysteine => N-((R)-4-Phosphopantothenoyl)-L-cysteine + AMP + H+ + Diphosphate  (cytosol)

5. Phosphopantothenoylcysteine Decarboxylase, EC 4.1.1.36
   N-((R)-4-Phosphopantothenoyl)-L-cysteine + H+ => CO2 + Pantetheine 4-phosphate  (cytosol)

6. Phosphopantetheine Adenylyltransferase (Ec 2.7.7.3)
   ATP + H+ + Pantetheine 4-phosphate => Dephospho-CoA + Diphosphate  (cytosol)
   Genes: 483218.5.2959_15.peg

7. Dephospho Coenzyme A Kinase, EC 2.7.1.24
   ATP + Dephospho-CoA => ADP + CoA + H+  (cytosol)
   Genes: 483218.5.2532_12.peg

8. ATP:Pantothenate 4-Phosphotransferase, EC 2.7.1.33
   ATP + pantetheine <=> ADP + H+ + Pantetheine 4-phosphate  (cytosol)
   Genes: 483218.5.2397_9.peg